Organism: Chenopodium quinoa
Source: MapMan bin assignment (MapMan store resource 546)

Precursor exporter (2):
aur62017136-ra, aur62035671-ra

Factor (2):
aur62020750-ra, aur62027963-ra

MapMan bin: Cell wall organisation > sporopollenin > export
Identifier: 21.8.2
Parent bin: Cell wall organisation > sporopollenin
Child terms with annotated genes: Cell wall organisation > sporopollenin > export > sporopollenin precursor exporter (2); Cell wall organisation > sporopollenin > export > sporopollenin export factor (IEF) (2)
